Organism: Bombus impatiens. Proteins placed by automatic annotation (unreviewed entries).

Member: glycerol-3-phosphate dehydrogenase (NAD(+)) (EC 1.1.1.8). Genes: LOC100742290 (A0A6P3DT06), LOC100744722 (A0A6P3V7Y9)
  sn-glycerol 3-phosphate + NAD(+) = dihydroxyacetone phosphate + NADH + H(+) [RHEA:11092]

Pathway: alpha-glycerophosphate cycle (phospholipid metabolism) in Bombus impatiens.
